# RNA biosynthesis > RNA polymerase II-dependent transcription > transcription elongation > PAF1C transcription initiation and elongation complex > component VIP4/LEO1

Organism: Avicennia marina
Source: MapMan bin assignment (PLAZA 5.0)

Genes assigned to this bin (3):
- MSTRG.11357
- MSTRG.22981
- MSTRG.22984

Identifier: 15.3.5.1.2
Parent bin: RNA biosynthesis > RNA polymerase II-dependent transcription > transcription elongation > PAF1C transcription initiation and elongation complex
